# Two-component system - Lysobacter soyae
KEGG pathway lsy02020
Organism: Lysobacter soyae (Prokaryotes > Bacteria > other Gammaproteobacteria > Lysobacter)
Projected from a reference pathway through KEGG orthologs, so not all of it need apply to this organism.
Only part of this genome's gene assignments is listed here.
Class: Environmental Information Processing > Signal transduction

Interactions and regulation (reference wiring, genes placed by orthology):
  Key: -> activation, -| inhibition, => induced expression, =| repressed expression, --- binding, -+- dissociation, ..> indirect effect, -/- lost interaction, ... state change.
  Orthophosphate is linked to phoR (relation type not given)
  phoR -> phoB (phosphorylation)
  creC -> creB (phosphorylation)
  ntrC => glnA

Genes:
  ccoN (H8L67_07970): cytochrome c oxidase cbb3-type subunit I [K00404; EC 7.1.1.9]
  ccoO (H8L67_07965): cytochrome c oxidase cbb3-type subunit II [K00405]
  ccoP (H8L67_07955): cytochrome c oxidase cbb3-type subunit III [K00406]
  petA (H8L67_08145): ubiquinol-cytochrome c reductase iron-sulfur subunit [K00411; EC 7.1.1.8]
  cydB (H8L67_06340): cytochrome bd ubiquinol oxidase subunit II [K00426; EC 7.1.1.7]
  H8L67_00335: acetyl-CoA C-acetyltransferase [K00626; EC 2.3.1.9]
  H8L67_06440: thiolase family protein [K00626; EC 2.3.1.9]
  glnD (H8L67_07735): [protein-PII] uridylyltransferase [K00990; EC 2.7.7.59]
  glnA (H8L67_00375): glutamine synthetase [K01915; EC 6.3.1.2]
  pstS (H8L67_07595): phosphate transport system substrate-binding protein [K02040]
  pstS (H8L67_07600): phosphate transport system substrate-binding protein [K02040]
  dnaA (H8L67_00730): chromosomal replication initiator protein [K02313]
  pilG (H8L67_02905): twitching motility two-component system response regulator PilG [K02657]
  H8L67_08715: sigma-54 dependent transcriptional regulator [K02667]
  csrA (H8L67_07370): carbon storage regulator [K03563]
  phoR (H8L67_04275): two-component system, OmpR family, phosphate regulon sensor histidine kinase PhoR [K07636; EC 2.7.13.3]
  creC (H8L67_05925): two-component system, OmpR family, sensor histidine kinase CreC [K07641; EC 2.7.13.3]
  phoB (H8L67_04280): two-component system, OmpR family, phosphate regulon response regulator PhoB [K07657]
  creB (H8L67_05930): two-component system, OmpR family, catabolic regulation response regulator CreB [K07663]
  ntrC (H8L67_00350): two-component system, NtrC family, nitrogen regulation response regulator GlnG [K07712]
  crp (H8L67_09240): CRP/FNR family transcriptional regulator, cyclic AMP receptor protein [K10914]
  H8L67_06045: response regulator transcription factor [K20264]
